Organism: Vombatus ursinus. Proteins placed by automatic annotation (unreviewed entries).

Sub-pathway: L-seryl-tRNA(Sec) from L-serine and tRNA(Sec)
Step 1 of 1: serine--tRNA ligase (EC 6.1.1.11). Genes: SARS2 (A0A4X2M9Z2)
  tRNA(Ser) + L-serine + ATP = L-seryl-tRNA(Ser) + AMP + diphosphate + H(+) [RHEA:12292]
  tRNA(Sec) + L-serine + ATP = L-seryl-tRNA(Sec) + AMP + diphosphate + H(+) [RHEA:42580]
Step 1 of 1: serine--tRNA ligase (EC 6.1.1.11). Genes: SARS1 (A0A4X2LEU4)
  tRNA(Sec) + L-serine + ATP = L-seryl-tRNA(Sec) + AMP + diphosphate + H(+) [RHEA:42580]
  tRNA(Ser) + L-serine + ATP = L-seryl-tRNA(Ser) + AMP + diphosphate + H(+) [RHEA:12292]

Sub-pathway: selenocysteinyl-tRNA(Sec) from L-seryl-tRNA(Sec) (archaeal/eukaryal route)
Step 2 of 2: O-phospho-L-seryl-tRNA(Sec):L-selenocysteinyl-tRNA synthase (EC 2.9.1.2). Genes: SEPSECS (A0A4X2K1D4)
  O-phospho-L-seryl-tRNA(Sec) + selenophosphate + H2O = L-selenocysteinyl-tRNA(Sec) + 2 phosphate [RHEA:25041]

Pathway: selenocysteinyl-tRNA(Sec) biosynthesis (aminoacyl-trna biosynthesis) in Vombatus ursinus.
